A KEGG organism pathway
Organism: Ogataea parapolymorpha (Eukaryotes > Fungi > Ascomycetes > Pichiomycetes)
Projected from a reference pathway through KEGG orthologs, so not all of it need apply to this organism.

Reaction sequence 1 (genes listed for only part of it)
Step 1: GTP => 2,5-Diamino-6-(5-phospho-D-ribosylamino)pyrimidin-4(3H)-one. GTP + 4 H2O <=> Formate + 2,5-Diamino-6-(5-phospho-D-ribosylamino)pyrimidin-4(3H)-one + 2 Orthophosphate (R00425, EC 3.5.4.25). Catalysed by GTP cyclohydrolase II: HPODL_03939.
Step 2: 2,5-Diamino-6-(5-phospho-D-ribosylamino)pyrimidin-4(3H)-one => 2,5-Diamino-6-(5-phospho-D-ribitylamino)pyrimidin-4(3H)-one. 2,5-Diamino-6-(5-phospho-D-ribosylamino)pyrimidin-4(3H)-one + NADH + H+ <=> 2,5-Diamino-6-(5-phospho-D-ribitylamino)pyrimidin-4(3H)-one + NAD+ (R09375, EC 1.1.1.302). Catalysed by 2,5-diamino-6-(ribosylamino)-4(3H)-pyrimidinone 5'-phosphate reductase: HPODL_03999. Alternatively: 2,5-Diamino-6-(5-phospho-D-ribosylamino)pyrimidin-4(3H)-one + NADPH + H+ <=> 2,5-Diamino-6-(5-phospho-D-ribitylamino)pyrimidin-4(3H)-one + NADP+ (R09376, EC 1.1.1.302). Catalysed by 2,5-diamino-6-(ribosylamino)-4(3H)-pyrimidinone 5'-phosphate reductase: HPODL_03999.
Step 3: 2,5-Diamino-6-(5-phospho-D-ribitylamino)pyrimidin-4(3H)-one => 5-Amino-6-(5'-phospho-D-ribitylamino)uracil. 2,5-Diamino-6-(5-phospho-D-ribitylamino)pyrimidin-4(3H)-one + H2O <=> 5-Amino-6-(5'-phospho-D-ribitylamino)uracil + Ammonia (R09377). Catalysed by tRNA pseudouridine32 synthase / 2,5-diamino-6-(5-phospho-D-ribitylamino)-pyrimidin-4(3H)-one deaminase: HPODL_00197.
Step 4: 5-Amino-6-(5'-phospho-D-ribitylamino)uracil => 5-Amino-6-(1-D-ribitylamino)uracil. Reaction R07280. No gene is listed for this step.
Step 5: New starting compound: D-Ribulose 5-phosphate => L-3,4-Dihydroxybutan-2-one 4-phosphate. Reaction R07281. No gene is listed for this step.
Step 6: 5-Amino-6-(1-D-ribitylamino)uracil + L-3,4-Dihydroxybutan-2-one 4-phosphate => 6,7-Dimethyl-8-(D-ribityl)lumazine. 5-Amino-6-(1-D-ribitylamino)uracil + L-3,4-Dihydroxybutan-2-one 4-phosphate <=> 6,7-Dimethyl-8-(D-ribityl)lumazine + 2 H2O + Orthophosphate (R04457, EC 2.5.1.78). Catalysed by 6,7-dimethyl-8-ribityllumazine synthase: HPODL_01728.
Step 7: 6,7-Dimethyl-8-(D-ribityl)lumazine => Riboflavin. 2 6,7-Dimethyl-8-(D-ribityl)lumazine <=> Riboflavin + 5-Amino-6-(1-D-ribitylamino)uracil (R00066, EC 2.5.1.9). Catalysed by riboflavin synthase: HPODL_01800.
Step 8: Riboflavin => FMN. ATP + Riboflavin <=> ADP + FMN (R00549, EC 2.7.1.26). Catalysed by riboflavin kinase: HPODL_02072.
Step 9: FMN => FAD. ATP + FMN <=> Diphosphate + FAD (R00161, EC 2.7.7.2). Catalysed by FAD synthetase: HPODL_00196.

Further reactions
  FMN => Riboflavin. FMN + H2O <=> Riboflavin + Orthophosphate (R00548, EC 3.1.3.2). Catalysed by acid phosphatase: HPODL_01991, HPODL_00894; low molecular weight phosphotyrosine protein phosphatase: HPODL_02428.
  Dimethylallyl diphosphate => Dimethylallyl phosphate. Dimethylallyl diphosphate + H2O <=> Dimethylallyl phosphate + Orthophosphate (R12896, EC 3.6.1.-). Catalysed by ADP-ribose diphosphatase: HPODL_05370.

This pathway is Riboflavin metabolism - Ogataea parapolymorpha.
KEGG pathway opa00740
Class: Metabolism > Metabolism of cofactors and vitamins
